L-phenylalanine degradation in Stappia albiluteola

Class: Amino-acid degradation. Proteins placed by automatic annotation (unreviewed entries).

Sub-pathway: acetoacetate and fumarate from L-phenylalanine
Step 4 of 6: homogentisate 1,2-dioxygenase (EC 1.13.11.5). Genes: hmgA (H2509_16650, A0A839AI60)
  homogentisate + O2 = 4-maleylacetoacetate + H(+) [RHEA:15449]
